# Protein biosynthesis > ribosome biogenesis > large ribosomal subunit (LSU) > LSU proteome > component RPL26

Organism: Cenchrus purpureus
Source: MapMan bin assignment (PLAZA 5.0)

Genes assigned to this bin (2):
- GWHGAORA033440
- GWHGAORA041404

Identifier: 17.1.2.1.26
Parent bin: Protein biosynthesis > ribosome biogenesis > large ribosomal subunit (LSU) > LSU proteome
